L-tyrosine biosynthesis in Litorilituus sediminis

Class: Amino-acid biosynthesis. Proteins placed by automatic annotation (unreviewed entries).

Other members. Genes: EMK97_16270 (A0A4P6P6M2)
